Organism: Lysinibacillus telephonicus. Proteins placed by automatic annotation (unreviewed entries).

Sub-pathway: D-alanine from L-alanine
Step 1 of 1: alanine racemase (EC 5.1.1.1). Genes: alr (EKG35_04895, A0A3S0HMS2)
  L-alanine = D-alanine [RHEA:20249]

Pathway: D-alanine biosynthesis (amino-acid biosynthesis) in Lysinibacillus telephonicus.
